# Benzoate degradation - Corynebacterium auriscanis
KEGG pathway caus00362
Organism: Corynebacterium auriscanis (Prokaryotes > Bacteria > Actinomycetota > Corynebacterium)
Derived from the reference map by orthology, which does not show that the pathway is active here.
Only part of this genome's gene assignments is listed here.
Class: Metabolism > Xenobiotics biodegradation and metabolism

[Reactions]
* 2-Carboxy-2,5-dihydro-5-oxofuran-2-acetate <=> 2-Oxo-2,3-dihydrofuran-5-acetate. 2-Carboxy-2,5-dihydro-5-oxofuran-2-acetate <=> 2-Oxo-2,3-dihydrofuran-5-acetate + CO2 (R03470, EC 4.1.1.44). Catalysed by 4-carboxymuconolactone decarboxylase: CAURIC_06680.
* 3-Hydroxypimeloyl-CoA => 3-Oxopimeloyl-CoA. 3-Hydroxypimeloyl-CoA + NAD+ <=> 3-Oxopimeloyl-CoA + NADH + H+ (R05305, EC 1.1.1.35). Catalysed by 3-hydroxyacyl-CoA dehydrogenase / enoyl-CoA hydratase / 3-hydroxybutyryl-CoA epimerase: fadJ (CAURIC_01190).
* Glutaryl-CoA => Crotonoyl-CoA. Glutaryl-CoA + Electron-transferring flavoprotein <=> Crotonoyl-CoA + Reduced electron-transferring flavoprotein + CO2 (R02488, EC 1.3.8.6). Catalysed by glutaryl-CoA dehydrogenase: mmgC1 (CAURIC_01450).
* Crotonoyl-CoA => (S)-3-Hydroxybutanoyl-CoA. (S)-3-Hydroxybutanoyl-CoA <=> Crotonoyl-CoA + H2O (R03026, EC 4.2.1.17). Catalysed by enoyl-CoA hydratase: echA1 (CAURIC_02490); 3-hydroxyacyl-CoA dehydrogenase / enoyl-CoA hydratase / 3-hydroxybutyryl-CoA epimerase: fadJ.
* (S)-3-Hydroxybutanoyl-CoA => Acetoacetyl-CoA. (S)-3-Hydroxybutanoyl-CoA + NADP+ <=> Acetoacetyl-CoA + NADPH + H+ (R01976, EC 1.1.1.157). Catalysed by 3-hydroxybutyryl-CoA dehydrogenase: fadB2 (CAURIC_03460).
* Acetoacetyl-CoA => Acetyl-CoA. 2 Acetyl-CoA <=> CoA + Acetoacetyl-CoA (R00238, EC 2.3.1.9). Catalysed by acetyl-CoA C-acetyltransferase: fadA (CAURIC_01195), fadI (CAURIC_04605).
